Organism: Nothoprocta perdicaria. Proteins placed by automatic annotation (unreviewed entries).

Member: 3-hydroxyacyl-[acyl-carrier-protein] dehydratase (EC 4.2.1.59); 3-oxoacyl-[acyl-carrier-protein] reductase (EC 1.1.1.100); beta-ketoacyl-[acyl-carrier-protein] synthase I (EC 2.3.1.41); [acyl-carrier-protein] S-malonyltransferase (EC 2.3.1.39); enoyl-[acyl-carrier-protein] reductase (NADPH, Re-specific) (EC 1.3.1.39); enoyl-[acyl-carrier-protein] reductase (EC 1.3.1.104); [acyl-carrier-protein] S-acetyltransferase (EC 2.3.1.38); oleoyl-[acyl-carrier-protein] hydrolase (EC 3.1.2.14). Genes: FASN (A0A8C6ZHS1)
  a (3R)-hydroxyacyl-[ACP] = a (2E)-enoyl-[ACP] + H2O [RHEA:13097]
  (3R)-hydroxydecanoyl-[ACP] = (2E)-decenoyl-[ACP] + H2O [RHEA:41860]
  a (3R)-hydroxyacyl-[ACP] + NADP(+) = a 3-oxoacyl-[ACP] + NADPH + H(+) [RHEA:17397]
  a fatty acyl-[ACP] + malonyl-[ACP] + H(+) = a 3-oxoacyl-[ACP] + holo-[ACP] + CO2 [RHEA:22836]
  holo-[ACP] + malonyl-CoA = malonyl-[ACP] + CoA [RHEA:41792]
  hexanoyl-[ACP] + malonyl-[ACP] + H(+) = 3-oxooctanoyl-[ACP] + holo-[ACP] + CO2 [RHEA:41836]
  decanoyl-[ACP] + malonyl-[ACP] + H(+) = 3-oxododecanoyl-[ACP] + holo-[ACP] + CO2 [RHEA:41868]
  tetradecanoyl-[ACP] + malonyl-[ACP] + H(+) = 3-oxohexadecanoyl-[ACP] + holo-[ACP] + CO2 [RHEA:41900]
  dodecanoyl-[ACP] + malonyl-[ACP] + H(+) = 3-oxotetradecanoyl-[ACP] + holo-[ACP] + CO2 [RHEA:41884]
  octanoyl-[ACP] + malonyl-[ACP] + H(+) = 3-oxodecanoyl-[ACP] + holo-[ACP] + CO2 [RHEA:41852]
  butanoyl-[ACP] + malonyl-[ACP] + H(+) = 3-oxohexanoyl-[ACP] + holo-[ACP] + CO2 [RHEA:41820]
  a 2,3-saturated acyl-[ACP] + NADP(+) = a (2E)-enoyl-[ACP] + NADPH + H(+) [RHEA:22564]
  (3R)-hydroxyhexadecanoyl-[ACP] = (2E)-hexadecenoyl-[ACP] + H2O [RHEA:41908]
  (3R)-hydroxybutanoyl-[ACP] = (2E)-butenoyl-[ACP] + H2O [RHEA:41808]
  (3R)-hydroxydodecanoyl-[ACP] = (2E)-dodecenoyl-[ACP] + H2O [RHEA:41876]
  3-oxohexanoyl-[ACP] + NADPH + H(+) = (3R)-hydroxyhexanoyl-[ACP] + NADP(+) [RHEA:41824]
  hexadecanoyl-[ACP] + malonyl-[ACP] + H(+) = 3-oxooctadecanoyl-[ACP] + holo-[ACP] + CO2 [RHEA:41916]
  3-oxooctanoyl-[ACP] + NADPH + H(+) = (3R)-hydroxyoctanoyl-[ACP] + NADP(+) [RHEA:41840]
  (2E)-butenoyl-[ACP] + NADPH + H(+) = butanoyl-[ACP] + NADP(+) [RHEA:41812]
  (3R)-hydroxyhexanoyl-[ACP] = (2E)-hexenoyl-[ACP] + H2O [RHEA:41828]
  3-oxodecanoyl-[ACP] + NADPH + H(+) = (3R)-hydroxydecanoyl-[ACP] + NADP(+) [RHEA:41856]
  3-oxohexadecanoyl-[ACP] + NADPH + H(+) = (3R)-hydroxyhexadecanoyl-[ACP] + NADP(+) [RHEA:41904]
  (3R)-hydroxyoctanoyl-[ACP] = (2E)-octenoyl-[ACP] + H2O [RHEA:41844]
  3-oxobutanoyl-[ACP] + NADPH + H(+) = (3R)-hydroxybutanoyl-[ACP] + NADP(+) [RHEA:41804]
  (3R)-hydroxytetradecanoyl-[ACP] = (2E)-tetradecenoyl-[ACP] + H2O [RHEA:41892]
  holo-[ACP] + acetyl-CoA = acetyl-[ACP] + CoA [RHEA:41788]
  (2E)-hexenoyl-[ACP] + NADPH + H(+) = hexanoyl-[ACP] + NADP(+) [RHEA:41832]
  (2E)-hexadecenoyl-[ACP] + NADPH + H(+) = hexadecanoyl-[ACP] + NADP(+) [RHEA:41912]
  hexadecanoyl-[ACP] + H2O = hexadecanoate + holo-[ACP] + H(+) [RHEA:41932]
  acetyl-[ACP] + malonyl-[ACP] + H(+) = 3-oxobutanoyl-[ACP] + holo-[ACP] + CO2 [RHEA:41800]
  3-oxotetradecanoyl-[ACP] + NADPH + H(+) = (3R)-hydroxytetradecanoyl-[ACP] + NADP(+) [RHEA:41888]
  tetradecanoyl-[ACP] + H2O = tetradecanoate + holo-[ACP] + H(+) [RHEA:30123]
  3-oxododecanoyl-[ACP] + NADPH + H(+) = (3R)-hydroxydodecanoyl-[ACP] + NADP(+) [RHEA:41872]
  (2E)-decenoyl-[ACP] + NADPH + H(+) = decanoyl-[ACP] + NADP(+) [RHEA:41864]
  (2E)-dodecenoyl-[ACP] + NADPH + H(+) = dodecanoyl-[ACP] + NADP(+) [RHEA:41880]
  (2E)-tetradecenoyl-[ACP] + NADPH + H(+) = tetradecanoyl-[ACP] + NADP(+) [RHEA:41896]
  3-oxooctadecanoyl-[ACP] + NADPH + H(+) = (3R)-hydroxyoctadecanoyl-[ACP] + NADP(+) [RHEA:41920]
  (2E)-octadecenoyl-[ACP] + NADPH + H(+) = octadecanoyl-[ACP] + NADP(+) [RHEA:41928]
  (2E)-octenoyl-[ACP] + NADPH + H(+) = octanoyl-[ACP] + NADP(+) [RHEA:41848]
  (3R)-hydroxyoctadecanoyl-[ACP] = (2E)-octadecenoyl-[ACP] + H2O [RHEA:41924]
Member: 3-hydroxyacyl-[acyl-carrier-protein] dehydratase (EC 4.2.1.59); 3-oxoacyl-[acyl-carrier-protein] reductase (EC 1.1.1.100); beta-ketoacyl-[acyl-carrier-protein] synthase I (EC 2.3.1.41); [acyl-carrier-protein] S-malonyltransferase (EC 2.3.1.39); enoyl-[acyl-carrier-protein] reductase (NADPH, Re-specific) (EC 1.3.1.39); enoyl-[acyl-carrier-protein] reductase (EC 1.3.1.104); [acyl-carrier-protein] S-acetyltransferase (EC 2.3.1.38); oleoyl-[acyl-carrier-protein] hydrolase (EC 3.1.2.14). Genes: FASN (A0A8C7EDZ7)
  a (3R)-hydroxyacyl-[ACP] = a (2E)-enoyl-[ACP] + H2O [RHEA:13097]
  (3R)-hydroxydecanoyl-[ACP] = (2E)-decenoyl-[ACP] + H2O [RHEA:41860]
  a (3R)-hydroxyacyl-[ACP] + NADP(+) = a 3-oxoacyl-[ACP] + NADPH + H(+) [RHEA:17397]
  a fatty acyl-[ACP] + malonyl-[ACP] + H(+) = a 3-oxoacyl-[ACP] + holo-[ACP] + CO2 [RHEA:22836]
  holo-[ACP] + malonyl-CoA = malonyl-[ACP] + CoA [RHEA:41792]
  octanoyl-[ACP] + malonyl-[ACP] + H(+) = 3-oxodecanoyl-[ACP] + holo-[ACP] + CO2 [RHEA:41852]
  dodecanoyl-[ACP] + malonyl-[ACP] + H(+) = 3-oxotetradecanoyl-[ACP] + holo-[ACP] + CO2 [RHEA:41884]
  hexanoyl-[ACP] + malonyl-[ACP] + H(+) = 3-oxooctanoyl-[ACP] + holo-[ACP] + CO2 [RHEA:41836]
  decanoyl-[ACP] + malonyl-[ACP] + H(+) = 3-oxododecanoyl-[ACP] + holo-[ACP] + CO2 [RHEA:41868]
  tetradecanoyl-[ACP] + malonyl-[ACP] + H(+) = 3-oxohexadecanoyl-[ACP] + holo-[ACP] + CO2 [RHEA:41900]
  butanoyl-[ACP] + malonyl-[ACP] + H(+) = 3-oxohexanoyl-[ACP] + holo-[ACP] + CO2 [RHEA:41820]
  a 2,3-saturated acyl-[ACP] + NADP(+) = a (2E)-enoyl-[ACP] + NADPH + H(+) [RHEA:22564]
  (3R)-hydroxyhexadecanoyl-[ACP] = (2E)-hexadecenoyl-[ACP] + H2O [RHEA:41908]
  (3R)-hydroxydodecanoyl-[ACP] = (2E)-dodecenoyl-[ACP] + H2O [RHEA:41876]
  (2E)-butenoyl-[ACP] + NADPH + H(+) = butanoyl-[ACP] + NADP(+) [RHEA:41812]
  (3R)-hydroxybutanoyl-[ACP] = (2E)-butenoyl-[ACP] + H2O [RHEA:41808]
  (3R)-hydroxyoctanoyl-[ACP] = (2E)-octenoyl-[ACP] + H2O [RHEA:41844]
  3-oxohexadecanoyl-[ACP] + NADPH + H(+) = (3R)-hydroxyhexadecanoyl-[ACP] + NADP(+) [RHEA:41904]
  3-oxohexanoyl-[ACP] + NADPH + H(+) = (3R)-hydroxyhexanoyl-[ACP] + NADP(+) [RHEA:41824]
  hexadecanoyl-[ACP] + malonyl-[ACP] + H(+) = 3-oxooctadecanoyl-[ACP] + holo-[ACP] + CO2 [RHEA:41916]
  (3R)-hydroxytetradecanoyl-[ACP] = (2E)-tetradecenoyl-[ACP] + H2O [RHEA:41892]
  (3R)-hydroxyhexanoyl-[ACP] = (2E)-hexenoyl-[ACP] + H2O [RHEA:41828]
  3-oxodecanoyl-[ACP] + NADPH + H(+) = (3R)-hydroxydecanoyl-[ACP] + NADP(+) [RHEA:41856]
  3-oxobutanoyl-[ACP] + NADPH + H(+) = (3R)-hydroxybutanoyl-[ACP] + NADP(+) [RHEA:41804]
  3-oxooctanoyl-[ACP] + NADPH + H(+) = (3R)-hydroxyoctanoyl-[ACP] + NADP(+) [RHEA:41840]
  (2E)-tetradecenoyl-[ACP] + NADPH + H(+) = tetradecanoyl-[ACP] + NADP(+) [RHEA:41896]
  acetyl-[ACP] + malonyl-[ACP] + H(+) = 3-oxobutanoyl-[ACP] + holo-[ACP] + CO2 [RHEA:41800]
  3-oxotetradecanoyl-[ACP] + NADPH + H(+) = (3R)-hydroxytetradecanoyl-[ACP] + NADP(+) [RHEA:41888]
  (2E)-decenoyl-[ACP] + NADPH + H(+) = decanoyl-[ACP] + NADP(+) [RHEA:41864]
  (2E)-dodecenoyl-[ACP] + NADPH + H(+) = dodecanoyl-[ACP] + NADP(+) [RHEA:41880]
  3-oxododecanoyl-[ACP] + NADPH + H(+) = (3R)-hydroxydodecanoyl-[ACP] + NADP(+) [RHEA:41872]
  (2E)-octenoyl-[ACP] + NADPH + H(+) = octanoyl-[ACP] + NADP(+) [RHEA:41848]
  (3R)-hydroxyoctadecanoyl-[ACP] = (2E)-octadecenoyl-[ACP] + H2O [RHEA:41924]
  holo-[ACP] + acetyl-CoA = acetyl-[ACP] + CoA [RHEA:41788]
  (2E)-octadecenoyl-[ACP] + NADPH + H(+) = octadecanoyl-[ACP] + NADP(+) [RHEA:41928]
  tetradecanoyl-[ACP] + H2O = tetradecanoate + holo-[ACP] + H(+) [RHEA:30123]
  (2E)-hexenoyl-[ACP] + NADPH + H(+) = hexanoyl-[ACP] + NADP(+) [RHEA:41832]
  (2E)-hexadecenoyl-[ACP] + NADPH + H(+) = hexadecanoyl-[ACP] + NADP(+) [RHEA:41912]
  3-oxooctadecanoyl-[ACP] + NADPH + H(+) = (3R)-hydroxyoctadecanoyl-[ACP] + NADP(+) [RHEA:41920]
  hexadecanoyl-[ACP] + H2O = hexadecanoate + holo-[ACP] + H(+) [RHEA:41932]
Member: very-long-chain 3-oxoacyl-CoA synthase (EC 2.3.1.199). Genes: ELOVL1 (A0A8C7A063), ELOVL4 (A0A8C7A0T6)
  a very-long-chain acyl-CoA + malonyl-CoA + H(+) = a very-long-chain 3-oxoacyl-CoA + CO2 + CoA [RHEA:32727]
Member: very-long-chain 3-oxoacyl-CoA synthase (EC 2.3.1.199). Genes: ELOVL6 (A0A8C6YMU6)
  a very-long-chain acyl-CoA + malonyl-CoA + H(+) = a very-long-chain 3-oxoacyl-CoA + CO2 + CoA [RHEA:32727]
  hexadecanoyl-CoA + malonyl-CoA + H(+) = 3-oxooctadecanoyl-CoA + CO2 + CoA [RHEA:35315]
  (9Z,12Z)-octadecadienoyl-CoA + malonyl-CoA + H(+) = (11Z,14Z)-3-oxoicosa-11,14-dienoyl-CoA + CO2 + CoA [RHEA:36503]
  (9Z,12Z,15Z)-octadecatrienoyl-CoA + malonyl-CoA + H(+) = (11Z,14Z,17Z)-3-oxoeicosatrienoyl-CoA + CO2 + CoA [RHEA:36523]
  (9Z)-octadecenoyl-CoA + malonyl-CoA + H(+) = 3-oxo-(11Z)-eicosenoyl-CoA + CO2 + CoA [RHEA:36511]
  (9Z)-hexadecenoyl-CoA + malonyl-CoA + H(+) = 3-oxo-(11Z)-octadecenoyl-CoA + CO2 + CoA [RHEA:39675]
  tetradecanoyl-CoA + malonyl-CoA + H(+) = 3-oxohexadecanoyl-CoA + CO2 + CoA [RHEA:39167]
  dodecanoyl-CoA + malonyl-CoA + H(+) = 3-oxotetradecanoyl-CoA + CO2 + CoA [RHEA:60140]
Member: [acyl-carrier-protein] S-malonyltransferase (EC 2.3.1.39). Genes: MCAT (A0A8C6Z1J4), LOC112955461 (A0A8C6Z2N2)
  holo-[ACP] + malonyl-CoA = malonyl-[ACP] + CoA [RHEA:41792]
Member: very-long-chain (3R)-3-hydroxyacyl-CoA dehydratase (EC 4.2.1.134). Genes: ENSNPEG00000000097.1 (A0A8C6YH72), ENSNPEG00000001255.1 (A0A8C6YMD9), HACD3 (A0A8C7ED58), ENSNPEG00000012298.1 (A0A8C7EFI6)
  a very-long-chain (3R)-3-hydroxyacyl-CoA = a very-long-chain (2E)-enoyl-CoA + H2O [RHEA:45812]
  (3R)-hydroxyhexadecanoyl-CoA = (2E)-hexadecenoyl-CoA + H2O [RHEA:39159]

Pathway: fatty acid biosynthesis (lipid metabolism) in Nothoprocta perdicaria.
